beta-Lactam resistance - Saccharopolyspora erythraea
KEGG pathway sen01501
Organism: Saccharopolyspora erythraea (Prokaryotes > Bacteria > Actinomycetota > Saccharopolyspora)
Genes are placed on KEGG's reference pathway by orthology. The organism may not use every step.
Class: Human Diseases > Drug resistance: antimicrobial

## Interactions and regulation (reference wiring, genes placed by orthology)
  Key: -> activation, -| inhibition, => induced expression, =| repressed expression, --- binding, -+- dissociation, ..> indirect effect, -/- lost interaction, ... state change.
  penP group (penP, penA, SACE_3877 [penP], SACE_1373 [penP]) -| beta-Lactam antibiotics
  beta-Lactam antibiotics -| ftsI
  beta-Lactam antibiotics -> dppA1 group (dppA1, SACE_0845 [oppB], SACE_0846 [oppC], SACE_0847 [oppD], SACE_0848 [oppF]) (indirect effect)
  beta-Lactam antibiotics -> SACE_0616 [blaR1]
  dppA1 group -> nagA (indirect effect)

## Genes
  nagA (SACE_0363): beta-N-acetylglucosaminidase (putative secreted protein) [K01207; EC 3.2.1.52]
  dppA1 (SACE_0844): probable oligopeptide binding protein of ABC transporter [K15580]
  SACE_0845: putative peptide ABC transporter, permease component [K15581]
  SACE_0846: ABC peptide transporter, permease component [K15582]
  SACE_0847: oligopeptide ABC transporter ATP-binding protein [K15583]
  SACE_0848: oligopeptide ABC transporter ATP-binding protein [K10823]
  SACE_0616: hypothetical protein [K02172]
  penP (SACE_4283): beta-lactamase precursor [K17836; EC 3.5.2.6]
  penA (SACE_1374): beta-lactamase precursor [K17836; EC 3.5.2.6]
  SACE_3877: beta-lactamase class A-like protein [K17836; EC 3.5.2.6]
  SACE_1373: beta lactamase [K17836; EC 3.5.2.6]
  ftsI (SACE_5864): putative penicillin-binding (cell division related) protein [K03587; EC 3.4.16.4]
